Gut microbiome atlas model msp_1294: Reactions with no subsystem (part 2 of 2)
Organism: unclassified Veillonella (metagenomic species pangenome msp_1294)
386 reactions.

- beta D-Galactose <-> Galactose in the cytosol. aldose-1-epimerase (EC 5.1.3.3), no gene assigned.
- NAD + Dihydrolipoamide <-> NADH + H+ + Lipoamide in the cytosol. Dihydrolipoamide:NAD+ oxidoreductase (EC 1.8.1.4), no gene assigned.
- H2O + O2 + Pyridoxal -> 2 H+ + O2- + 4-Pyridoxate in the cytosol. Pyridoxal:oxygen 4-oxidoreductase (EC 1.2.3.1, 1.2.3.8), no gene assigned.
- H2O + Pyrimidine 5'-nucleotide -> 3 H+ + ribose-5-phosphate + Pyrimidine in the cytosol. Pyrimidine-5'-nucleotide phosphoribo(deoxyribo)hydrolase (EC 3.2.2.10), no gene assigned.
- Phosphate + N-D-Ribosylpyrimidine <-> Pyrimidine + Ribose 1-phosphate in the cytosol. Pyrimidine-nucleoside:orthophosphate alpha-D-ribosyltransferase (EC 2.4.2.2), no gene assigned.
- Phosphate + H+ + Nebularine <-> Purine + Ribose 1-phosphate in the cytosol. Purine nucleoside:orthophosphate ribosyltransferase (EC 2.4.2.1), no gene assigned.
- ATP + Streptomycin -> PPi + 3''-Adenylylstreptomycin in the cytosol. ATP:streptomycin 3''-adenylyltransferase (EC 2.7.7.47), no gene assigned.
- H2O + D-O-Phosphoserine -> Phosphate + H+ + D-Serine in the cytosol. D-O-Phosphoserine phosphohydrolase (EC 3.1.3.3), no gene assigned.
- H2O + NAD + 2-Propyn-1-al -> NADH + 2 H+ + Propynoate in the cytosol. 2-Propyn-1-al:NAD+ oxidoreductase (EC 1.2.1.3), no gene assigned.
- H+ + ALCTT <-> CO2 + ACTN in the cytosol. 2-Acetolactate carboxy-lyase (EC 4.1.1.5), no gene assigned.
- dTDPglucose <-> dTDP-galactose in the cytosol. dTDPglucose 4-epimerase (EC 5.1.3.2), no gene assigned.
- H2O + 3'-Ribonucleotide -> Phosphate + H+ + Ribonucleoside in the cytosol. 3'-Ribonucleotide phosphohydrolase (EC 3.1.3.6), no gene assigned.
- H2O + 2',3'-Cyclic nucleotide -> Nucleoside 3'-phosphate in the cytosol. Nucleoside-2',3'-cyclic-phosphate 3'-nucleotidohydrolase (EC 3.1.4.16), no gene assigned.
- H2O + Galactosylglycerol -> Glycerol + Galactose in the cytosol. Galactosylglycerol galactohydrolase (EC 3.2.1.23), no gene assigned.
- H2O + O2 + 3-Oxo-2-methylpropanoate -> 2 H+ + O2- + Methylmalonate in the cytosol. (S)-Methylmalonate semialdehyde:oxygen oxidoreductase (EC 1.2.3.1), no gene assigned.
- H2O + N-Acetylmuramoyl-Ala <-> L-Alanine + N-Acetyl-D-muramoate in the cytosol. N-Acetylmuramoyl-Ala amidohydrolase (EC 3.5.1.28), no gene assigned.
- H2O + N-Acetylmuramoyl-Ala <-> L-Alanine + N-Acetylmuramate in the cytosol. N-Acetylmuramoyl-Ala amidohydrolase (EC 3.5.1.28), no gene assigned.
- Succinylbenzoyl-CoA -> CoA + 1-4-Dihydroxy-2-naphthoate in the cytosol. O-Succinylbenzoyl-CoA 1,4-dihydroxy-2-naphthoate-lyase (EC 4.1.3.36), no gene assigned.
- H2O + Globoside -> N-Acetyl-D-chondrosamine + Trihexosylceramide in the cytosol. Trihexosylceramide N-acetylhexosaminohydrolase (EC 3.2.1.52), no gene assigned.
- 3-Phospho-D-erythronate <-> H2O + Phosphoenol-4-deoxy-3-tetrulosonate in the cytosol. 3-Phospho-D-erythronate hydro-lyase (EC 4.2.1.11), no gene assigned.
- NADP + Phosphate + L-Glutamate1-semialdehyde <-> NADPH + L-Glutamyl 1-phosphate in the cytosol. (S)-4-Amino-5-oxopentanoate:NADP+ 5-oxidoreductase (EC 1.2.1.41), no gene assigned.
- NADH + H+ + Androstanolone -> NAD + Androstan-3alpha,17beta-diol in the cytosol. Androstan-3alpha,17beta-diol:NAD+ oxidoreductase (EC 1.1.1.53), no gene assigned.
- H2O + Glycoprotein N-acetyl-D-glucosaminyl-phospho-D-mannose -> N-Acetyl-D-glucosamine + Glycoprotein phospho-D-mannose in the cytosol. Glycoprotein-N-acetyl-D-glucosaminyl-phospho-D-mannose (EC 3.1.4.45), no gene assigned.
- H2O + ATP + Selenomethionine <-> Phosphate + PPi + Se-Adenosylselenomethionine in the cytosol. ATP:L-methione S-adenosyltransferase (EC 2.5.1.6), no gene assigned.
- NAD + 5beta-Cholestane-3alpha,7alpha,26-triol <-> NADH + H+ + 3alpha,7alpha-Dihydroxy-5beta-cholestan-26-al in the cytosol. rxn03282 (EC 1.1.1.1), no gene assigned.
- H2O + NAD + 3alpha,7alpha-Dihydroxy-5beta-cholestan-26-al -> NADH + 2 H+ + 3alpha,7alpha-Dihydroxy-5beta-cholestanate in the cytosol. 3alpha,7alpha-Dihydroxy-5beta-cholestan-26-al:NAD+ oxidoreductase (EC 1.2.1.3), no gene assigned.
- CoA + 3alpha,7alpha-Dihydroxy-5beta-24-oxocholestanoyl-CoA -> Propionyl-CoA + Chenodeoxyglycocholoyl-CoA in the cytosol. Propanoyl-CoA:acetyl-CoA C-acyltransferase (EC 2.3.1.16), no gene assigned.
- H2O + 5-Hydroxyindoleacetaldehyde -> 3 H+ + 5-Hydroxyindoleacetate in the cytosol. 5-Hydroxyindoleacetaldehyde:oxygen oxidoreductase (EC 1.2.3.1), no gene assigned.
- H2O + Selenocystathionine <-> NH3 + 2-Oxobutyrate + Selenocysteine in the cytosol. Selenocystathionine Lysteine-lyase (deaminating) (EC 4.4.1.1), no gene assigned.
- H2O + Se-Adenosylselenohomocysteine <-> Adenosine + Selenohomocysteine in the cytosol. Se-Adenosylselenohomocysteine hydrolase (EC 3.3.1.1), no gene assigned.
- 2 H2O + 4 H+ + Bilirubin-bisglucuronoside -> 2 Glucuronate + D-Urobilinogen in the cytosol. Bilirubin beta-diglucuronide glucuronosohydrolase (EC 3.2.1.31), no gene assigned.
- 2 H2O + 6 H+ + Bilirubin-bisglucuronoside + Donor <-> 2 Glucuronate + D-Urobilinogen + Oxidized donor in the cytosol. Bilirubin beta-diglucuronide glucuronosohydrolase (EC 1.-.-.-, 3.2.1.31), no gene assigned.
- ATP + NH3 + Undecaprenyl-diphospho-N-acetylmuramoyl-(N-acetylglucosamine)-L-alanyl-D-glutamyl-L-lysyl-D-alanyl-D-alanine -> ADP + Phosphate + H+ + Undecaprenyl-diphospho-N-acetylmuramoyl-(N-acetylglucosamine)-L-alanyl-D-glutaminyl-L-lysyl-D-alanyl-D-alanine in the cytosol. Undecaprenyl-diphospho-N-acetylmuramoyl-(N-acetylglucosamine)- (EC 6.3.1.2), no gene assigned.
- ATP + NH3 + Undecaprenyl-diphospho-N-acetylmuramoyl--N-acetylglucosamine-L-ala-D-glu-meso-2-6-diaminopimeloyl-D-ala-D-ala -> ADP + Phosphate + H+ + Undecaprenyl-diphospho-N-acetylmuramoyl-(N-acetylglucosamine)-L-alanyl-D-glutaminyl-meso-2,6-diaminopimeloyl-D-alanyl-D-alanine in the cytosol. Undecaprenyl-diphospho-N-acetylmuramoyl-(N-acetylglucosamine)- (EC 6.3.1.2), no gene assigned.
- H2O + GA1 -> Galactose + GA2 in the cytosol. Gal-beta1->3GalNAc-beta1->4Gal-beta1->4Glc-beta1->1'Cer (EC 3.2.1.23), no gene assigned.
- H2O + GA2 -> N-Acetyl-D-chondrosamine + LacCer in the cytosol. beta-D-Galactosyl-1,4-beta-D-glucosylceramide (EC 3.2.1.52), no gene assigned.
- H2O + GQ1 -> Neu5Ac + GT1b in the cytosol. Acylneuraminyl hydrolase (EC 3.2.1.18), no gene assigned.
- H2O + GT1b -> Neu5Ac + GD1b in the cytosol. rxn03467 (EC 3.2.1.18), no gene assigned.
- trans-3-Chloro-2-propene-1-ol -> 2 H+ + 3-Chloroallyl aldehyde in the cytosol. rxn03548 (EC 1.1.1.1), no gene assigned.
- H2O + 3-Chloroallyl aldehyde -> 3 H+ + cis-3-Chloroacrylic acid in the cytosol. ADPglucose:sn-glycerol-3-phosphate 2-beta-D-glucosyltransferase (EC 1.2.1.3), no gene assigned.
- cis-3-Chloro-2-propene-1-ol -> 2 H+ + 3-Chloroallyl aldehyde in the cytosol. rxn03549 (EC 1.1.1.1), no gene assigned.
- Isopentenyldiphosphate + all-trans-Hexaprenyl diphosphate -> PPi + all-trans-Heptaprenyl diphosphate in the cytosol. trans-hexaprenyltranstransferase (EC 2.5.1.30), no gene assigned.
- Undecaprenylphosphate + UDP-N-acetylmuramoyl-L-alanyl-D-glutamyl-L-lysyl-D-alanyl-D-alanine <-> UMP + N-acetylmuramoyl-L-alanyl-D-glutamyl-L-lysyl-D-alanyl-D-alanine-diphosphoundecaprenol in the cytosol. UDPMurAc(oyl-L-Ala-D-gamma-Glu-L-Lys-D-Ala-D-Ala):undecaprenyl- (EC 2.7.8.13), no gene assigned.
- NADPH + H+ + 2-Aminomalonate semialdehyde -> NADP + L-Serine in the cytosol. L-serine:NADP+ 3-oxidoreductase (EC 1.1.1.276), no gene assigned.
- L-Serine + CDP-diacylglycerol -> CMP + phosphatidylserine (Ecoli) in the cytosol. Phosphatidylserine syntase (Ecoli) (EC 2.7.8.8), no gene assigned.
- H+ + phosphatidylserine (Ecoli) -> CO2 + Phosphatidylethanolamine (Ecoli) in the cytosol. Phosphatidylserine decarboxylase (Ecoli) (EC 4.1.1.65), no gene assigned.
- Isopentenyldiphosphate + all trans Decaprenyl diphosphate -> PPi + Bactoprenyl diphosphate in the cytosol. di-trans,poly-cis-decaprenyl-diphosphate:isopentenyl-diphosphate (EC 2.5.1.31), no gene assigned.
- Undecaprenyl-diphospho-N-acetylmuramoyl--N-acetylglucosamine-L-ala-D-glu-meso-2-6-diaminopimeloyl-D-ala-D-ala + two linked disacharide pentapeptide murein units (uncrosslinked, middle of chain) <-> Bactoprenyl diphosphate + three linked disacharide pentapeptide murein units (uncrosslinked, middle of chain) in the cytosol. murein polymerizing transglycosylase 2 (three linked units), no gene assigned.
- three linked disacharide pentapeptide murein units (uncrosslinked, middle of chain) <-> 2 D-Alanine + three disacharide linked murein units (pentapeptide crosslinked tetrapeptide (A2pm->D-ala) tetrapeptide corsslinked tetrapeptide (A2pm->D-ala)) (middle of chain) in the cytosol. murein crosslinking transpeptidase 1A:(A2pm->D-ala) (periplasm), no gene assigned.
- H2O + two disacharide linked murein units, pentapeptide crosslinked tetrapeptide (A2pm->D-ala) (middle of chain) <-> D-Alanine + two disacharide linked murein units, tetrapeptide corsslinked tetrapeptide (A2pm->D-ala) (middle of chain) in the cytosol. murein D,D-carboxypeptidase (murein5px4p) (periplasm) (EC 3.4.16.4), no gene assigned.
- H2O + three disacharide linked murein units (pentapeptide crosslinked tetrapeptide (A2pm->D-ala) tetrapeptide corsslinked tetrapeptide (A2pm->D-ala)) (middle of chain) <-> D-Alanine + three disacharide linked murein units (tetrapeptide crosslinked tetrapeptide (A2pm->D-ala) & tetrapeptide corsslinked tetrapeptide (A2pm->D-ala)) (middle of chain) in the cytosol. murein D,D-carboxypeptidase (murein5px4px4p) (periplasm) (EC 3.4.16.4), no gene assigned.
- H2O + two linked disacharide pentapeptide murein units (uncrosslinked, middle of chain) <-> D-Alanine + two linked disacharide pentapeptide and tetrapeptide murein units (uncrosslinked, middle of chain) in the cytosol. murein D,D-carboxypeptidase (murein5p5p) (periplasm) (EC 3.4.16.4), no gene assigned.
- H2O + two linked disacharide pentapeptide and tetrapeptide murein units (uncrosslinked, middle of chain) <-> D-Alanine + two linked disacharide tetrapeptide murein units (uncrosslinked, middle of chain) in the cytosol. murein D,D-carboxypeptidase (murein5p4p) (periplasm) (EC 3.4.16.4), no gene assigned.
- H2O + two linked disacharide pentapeptide and tripeptide murein units (uncrosslinked, middle of chain) <-> D-Alanine + two linked disacharide tetrapeptide and tripeptide murein units (uncrosslinked, middle of chain) in the cytosol. murein D,D-carboxypeptidase (murein5p3p) (periplasm) (EC 3.4.16.4), no gene assigned.
- H2O + two linked disacharide tetrapeptide murein units (uncrosslinked, middle of chain) <-> D-Alanine + two linked disacharide tetrapeptide and tripeptide murein units (uncrosslinked, middle of chain) in the cytosol. murein L,D-carboxypeptidase (murein4p4p) (periplasm) (EC 3.4.17.13), no gene assigned.
- H2O + two linked disacharide tetrapeptide and tripeptide murein units (uncrosslinked, middle of chain) <-> D-Alanine + two linked disacharide tripeptide murein units (uncrosslinked, middle of chain) in the cytosol. murein L,D-carboxypeptidase (murein4p3p) (periplasm) (EC 3.4.17.13), no gene assigned.
- H2O + two disacharide linked murein units, pentapeptide crosslinked tetrapeptide (A2pm->D-ala) (middle of chain) <-> two linked disacharide pentapeptide and tetrapeptide murein units (uncrosslinked, middle of chain) in the cytosol. murein D,D-endopeptidase (murein5px4p) (periplasm), no gene assigned.
- H2O + 5'-Ribonucleotide -> Phosphate + H+ + Ribonucleoside in the cytosol. 5'-ribonucleotide phosphohydrolase (EC 3.1.3.5), no gene assigned.
- ATP + CoA + H+ + fa1 -> PPi + AMP + fa1coa in the cytosol. FACOAL140(ISO) (EC 6.2.1.3), no gene assigned.
- ATP + CoA + H+ + fa4 -> PPi + AMP + fa4coa in the cytosol. FACOAL150(anteiso) (EC 6.2.1.3), no gene assigned.
- ATP + CoA + H+ + fa3 -> PPi + AMP + fa3coa in the cytosol. FACOAL150(ISO) (EC 6.2.1.3), no gene assigned.
- ATP + CoA + H+ + fa6 -> PPi + AMP + fa6coa in the cytosol. FACOAL160(ISO) (EC 6.2.1.3), no gene assigned.
- ATP + CoA + H+ + fa12 -> PPi + AMP + fa12coa in the cytosol. FACOAL170(anteiso) (EC 6.2.1.3), no gene assigned.
- ATP + CoA + H+ + fa11 -> PPi + AMP + fa11coa in the cytosol. FACOAL170(ISO) (EC 6.2.1.3), no gene assigned.
- NADH + NH3 + 2-Oxo acid -> H2O + NAD + alpha-Amino acid in the cytosol. rxn05778 (EC 1.4.1.1, 1.4.1.2, 1.4.1.3, 1.4.1.4, 1.4.1.5, 1.4.1.7, 1.4.1.8, 1.4.1.9, 1.4.1.10, 1.4.1.12, 1.4.1.15, 1.4.1.19, 1.4.1.20), no gene assigned.
- NADPH + NH3 + 2-Oxo acid -> H2O + NADP + alpha-Amino acid in the cytosol. rxn05779 (EC 1.4.1.1, 1.4.1.2, 1.4.1.3, 1.4.1.4, 1.4.1.5, 1.4.1.7, 1.4.1.8, 1.4.1.9, 1.4.1.10, 1.4.1.12, 1.4.1.15, 1.4.1.19, 1.4.1.20), no gene assigned.
- H2O + NAD + RCHO -> NADH + Carboxylic acid + 2 H+ in the cytosol. Aldehyde:NAD+ oxidoreductase (EC 1.2.1.3), no gene assigned.
- H2O + 3-Acylpyruvate -> Pyruvate + Carboxylic acid + H+ in the cytosol. 3-Acylpyruvate acylhydrolase (EC 3.7.1.5), no gene assigned.
- NADH + H+ + Ketone -> NAD + Secondary alcohol in the cytosol. Secondary_alcohol:NAD+ oxidoreductase (EC 1.1.1.1), no gene assigned.
- H2O + Phosphate monoester -> Phosphate + Alcohol + H+ in the cytosol. Orthophosphoric-monoester phosphohydrolase (alkaline optimum) (EC 3.1.3.1, 3.1.3.2), no gene assigned.
- H2O + O2 + RCHO -> H2O2 + Carboxylic acid + H+ in the cytosol. Aldehyde:oxygen oxidoreductase (EC 1.2.3.1), no gene assigned.
- 2 S-Adenosyl-L-methionine + S + Dethiobiotin -> 2 L-Methionine + BIOT + 2 5'-Deoxyadenosine in the cytosol. Dethiobiotin:sulfur sulfurtransferase (EC 2.8.1.6), no gene assigned.
- NADH + H+ + trans-2,3-Dehydroacyl-[acyl-carrier protein] -> NAD + Acyl-[acyl-carrier protein] in the cytosol. acyl-[acyl-carrier-protein]:NAD+ oxidoreductase (EC 1.3.1.9), no gene assigned.
- NADH + H+ + Q -> NAD + QH2 in the cytosol. NADH:ubiquinone oxidoreductase (EC 1.6.5.3), no gene assigned.
- S-Adenosyl-L-methionine + DNA adenine -> S-Adenosyl-homocysteine + H+ + DNA 6-methylaminopurine in the cytosol. rxn06285 (EC 2.1.1.72), no gene assigned.
- H2O + alpha-L-Fucoside -> Alcohol + L-Fucose in the cytosol. alpha-L-fucoside fucohydrolase (EC 3.2.1.51), no gene assigned.
- (R)-3-Hydroxyacyl-CoA <-> H2O + cis-2,3-Dehydroacyl-CoA in the cytosol. (3R)-3-Hydroxyacyl-CoA hydro-lyase (EC 4.2.1.17), no gene assigned.
- S-Adenosyl-L-methionine + Phospholipid olefinic fatty acid -> S-Adenosyl-homocysteine + H+ + Phospholipid cyclopropane fatty acid in the cytosol. S-Adenosyl-L-methionine:unsaturated-phospholipid methyltransferase (EC 2.1.1.79), no gene assigned.
- H2O + ADP-D-ribosyl-[dinitrogen reductase] <-> ADP-D-ribose + [Dinitrogen reductase] in the cytosol. ADP-D-ribosyl-[dinitrogen reductase] ADPribosylhydrolase (EC 3.2.2.24), no gene assigned.
- H2O + GM3 -> Neu5Ac + LacCer in the cytosol. rxn06394 (EC 3.2.1.18), no gene assigned.
- 5-10-Methylenetetrahydrofolate + FADH2 + tRNA UpsiC -> FAD + Tetrahydrofolate + tRNA TpsiC in the cytosol. 5,10-Methylenetetrahydrofolate:tRNA-UpsiC (EC 2.1.1.74), no gene assigned.
- Base Q + tRNA guanine -> H+ + Guanine + tRNA queuine in the cytosol. tRNA-guanine:queuine tRNA-ribosyltransferase (EC 2.4.2.29), no gene assigned.
- H2O + Monoamide of a dicarboxylic acid -> NH3 + Dicarboxylate in the cytosol. Monoamide of a dicarboxylic acid amidohydrolase (EC 3.5.1.3), no gene assigned.
- H2O + (S)-2-Haloacid <-> 2 H+ + Halide + (R)-2-Hydroxyacid in the cytosol. (S)-2-haloacid halidohydrolase (EC 3.8.1.2, 3.8.1.10), no gene assigned.
- H2O + N-Substituted aminoacyl-tRNA -> H+ + tRNA + N-Substituted amino acid in the cytosol. Aminoacyl-tRNA aminoacylhydrolase (EC 3.1.1.29), no gene assigned.
- H2O + GD1a -> Neu5Ac + GM1 in the cytosol. rxn06760 (EC 3.2.1.18), no gene assigned.
- H2O + GM1 -> Galactose + GM2 in the cytosol. D-Galactosyl-N-acetyl-D-galactosaminyl-(N-acetylneuraminyl)-D- (EC 3.2.1.23), no gene assigned.
- H2O + GM2 -> Neu5Ac + GA2 in the cytosol. rxn06752 (EC 3.2.1.18), no gene assigned.
- cis-3-Chloro-2-propene-1-ol -> 2 H+ + cis-3-Chloroallyl aldehyde in the cytosol. rxn06889 (EC 1.1.1.1), no gene assigned.
- H2O + Formyl-L-methionyl peptide <-> Formate + H+ + Methionyl peptide in the cytosol. Formyl-L-methionyl peptide amidohydrolase (EC 3.5.1.88), no gene assigned.
- H2O + H+ + N-Carbamoyl-L-amino acid <-> CO2 + NH3 + L-Amino acid in the cytosol. N-carbamoyl-L-amino acid amidohydrolase (EC 3.5.1.87), no gene assigned.
- H2O + Amide -> NH3 + Carboxylic acid in the cytosol. rxn07056 (EC 3.5.1.1, 3.5.1.2, 3.5.1.3, 3.5.1.4, 3.5.1.5, 3.5.1.6, 3.5.1.12, 3.5.1.19, 3.5.1.20, 3.5.1.29, 3.5.1.30, 3.5.1.35, 3.5.1.38, 3.5.1.42, 3.5.1.43, 3.5.1.44), no gene assigned.
- NH3 + Amide -> H2O + H+ + Amidines in the cytosol. rxn07059 (EC 3.5.3.5, 3.5.3.6, 3.5.3.9, 3.5.3.12, 3.5.3.13), no gene assigned.
- 2 GTP <-> 2 PPi + cdiGMP in the cytosol. rxn07846 (EC 4.6.1.-), no gene assigned.
- NADPH + H+ + 3-oxo-cis-dodec-5-enoyl-[acyl-carrier protein] -> NADP + (R)-3-hydroxy-cis-dodec-5-enoyl-[acyl-carrier protein] in the cytosol. 3-oxoacyl-[acyl-carrier-protein] reductase (n-C12:1) (EC 1.1.1.100), no gene assigned.
- NADPH + H+ + 3-oxo-cis-myristol-7-eoyl-[acyl-carrier protein] -> NADP + (R)-3-hydroxy-cis-myristol-7-eoyl-[acyl-carrier protein] in the cytosol. 3-oxoacyl-[acyl-carrier-protein] reductase (n-C14:1) (EC 1.1.1.100), no gene assigned.
- NADPH + H+ + 3-oxo-cis-palm-9-eoyl-[acyl-carrier protein] -> NADP + (R)-3-hydroxy-cis-palm-9-eoyl-[acyl-carrier protein] in the cytosol. 3-oxoacyl-[acyl-carrier-protein] reductase (n-C16:1) (EC 1.1.1.100), no gene assigned.
- NADPH + H+ + 3-Oxooctadecanoyl-[acyl-carrier protein] -> NADP + R-3-Hydroxyoctadecanoyl-acyl-carrierprotein- in the cytosol. 3-oxoacyl-[acyl-carrier-protein] reductase (n-C18:0) (EC 1.1.1.100), no gene assigned.
- NADPH + H+ + 3-oxo-cis-vacc-11-enoyl-[acyl-carrier protein] -> NADP + (R)-3-hydroxy-cis-vacc-11-enoyl-[acyl-carrier protein] in the cytosol. 3-oxoacyl-[acyl-carrier-protein] reductase (n-C18:1) (EC 1.1.1.100), no gene assigned.
- NADPH + H+ + Acetoacetyl-ACP -> NADP + (R)-3-Hydroxyacyl-[acyl-carrier protein] in the cytosol. 3-oxoacyl-[acyl-carrier-protein] reductase (n-C4:0) (EC 1.1.1.100), no gene assigned.
- 2 H2O + 2 H+ + Allantoate -> CO2 + 2 NH3 + Ureidoglycolate in the cytosol. allantoate amidohydrolase (EC 3.5.3.9), no gene assigned.
- H2O + NAD + AIR -> NADH + 2 Formate + 4 H+ + 4-Amino-5-phosphomethyl-2-methylpyrimidine in the cytosol. 4-amino-2-methyl-5-phosphomethylpyrimidine synthetase, no gene assigned.
- S-Adenosyl-L-methionine + S + Dethiobiotin -> L-Methionine + H+ + BIOT + 5'-Deoxyadenosine in the cytosol. Biotin synthase (EC 2.8.1.6), no gene assigned.
- NADH + H+ + trans-3-cis-5-dodecenoyl-[acyl-carrier protein] -> NAD + cis-dodec-5-enoyl-[acyl-carrier protein] in the cytosol. enoyl-[acyl-carrier-protein] reductase (NADH) (n-C12:1) (EC 1.3.1.9), no gene assigned.
- NADH + H+ + trans-3-cis-7-myristoleoyl-[acyl-carrier protein] -> NAD + Tetradecenoyl-ACP in the cytosol. enoyl-[acyl-carrier-protein] reductase (NADH) (n-C14:1) (EC 1.3.1.9), no gene assigned.
- NADH + H+ + trans-3-cis-9-palmitoleoyl-[acyl-carrier protein] -> NAD + Hexadecenoyl-ACP in the cytosol. enoyl-[acyl-carrier-protein] reductase (NADH) (n-C16:1) (EC 1.3.1.9), no gene assigned.
- NADH + H+ + trans-octadec-2-enoyl-[acyl-carrier protein] -> NAD + Octadecanoyl-ACP in the cytosol. enoyl-[acyl-carrier-protein] reductase (NADH) (n-C18:0) (EC 1.3.1.9), no gene assigned.
- NADH + H+ + trans-3-cis-11-vacceoyl-[acyl-carrier protein] -> NAD + Octadecenoyl-ACP in the cytosol. enoyl-[acyl-carrier-protein] reductase (NADH) (n-C18:1) (EC 1.3.1.9), no gene assigned.
- H2O + (2E)-Octadecenoyl-CoA -> (S)-3-Hydroxyoctadecanoyl-CoA in the cytosol. 3-hydroxyacyl-CoA dehydratase (3-hydroxyoctadecanoyl-CoA) (EC 4.2.1.17), no gene assigned.
- ATP + CoA + H+ + Decanoate -> PPi + AMP + Decanoyl-CoA in the cytosol. fatty-acid-CoA ligase (decanoate transport via vectoral Co-A coupling) (EC 6.2.1.3), no gene assigned.
- ATP + CoA + H+ + ddca -> PPi + AMP + Lauroyl-CoA in the cytosol. fatty-acid-CoA ligase (dodecanoate transport via vectoral Co-A coupling) (EC 6.2.1.3), no gene assigned.
- ATP + CoA + H+ + tetradecenoate -> PPi + AMP + Tetradecenoyl-CoA in the cytosol. fatty-acid-CoA ligase (tetradecenoate transport via vectoral Co-A coupling) (EC 6.2.1.3), no gene assigned.
- ATP + CoA + H+ + hexadecenoate -> PPi + AMP + Hexadecenoyl-CoA in the cytosol. fatty-acid-CoA ligase (hexadecenoate transport via vectoral Co-A coupling) (EC 6.2.1.3), no gene assigned.
- ATP + CoA + H+ + ocdca -> PPi + AMP + strcoa in the cytosol. fatty-acid-CoA ligase (octadecanoate transport via vectoral Co-A coupling) (EC 6.2.1.3), no gene assigned.
- ATP + CoA + H+ + octadecenoate -> PPi + AMP + Octadecenoyl-CoA in the cytosol. fatty-acid-CoA ligase (octadecenoate transport via vectoral Co-A coupling) (EC 6.2.1.3), no gene assigned.
- ATP + CoA + H+ + Hexanoate -> PPi + AMP + Hexanoyl-CoA in the cytosol. fatty-acid-CoA ligase (hexanoate transport via vectoral Co-A coupling) (EC 6.2.1.3), no gene assigned.
- ATP + CoA + H+ + octanoate -> PPi + AMP + Octanoyl-CoA in the cytosol. fatty-acid-CoA ligase (octanoate transport via vectoral Co-A coupling) (EC 6.2.1.3), no gene assigned.
- H2O + Glycerophosphoserine -> L-Serine + Glycerol-3-phosphate in the cytosol. Glycerophosphodiester phosphodiesterase (Glycerophosphoserine) (EC 3.1.4.46), no gene assigned.
- H2O + Glycerophosphoglycerol -> Glycerol-3-phosphate + Glycerol in the cytosol. Glycerophosphodiester phosphodiesterase (Glycerophosphoglycerol) (EC 3.1.4.46), no gene assigned.
- CoA + 3-Oxostearoyl-CoA -> Acetyl-CoA + Palmitoyl-CoA in the cytosol. 3-ketoacyl-CoA thiolase (EC 2.3.1.16), no gene assigned.
- ATP + L-Lysine + H+ + tRNA(Lys) -> PPi + AMP + L-Lysine-tRNA (Lys) in the cytosol. Lysyl-tRNA synthetase (EC 6.1.1.6), no gene assigned.
- H2O + two disacharide linked murein units, pentapeptide crosslinked tetrapeptide (A2pm->D-ala) (middle of chain) <-> Ala-Ala + two disacharide linked murein units, tripeptide crosslinked tetrapeptide (A2pm->D-ala) (middle of chain) in the cytosol. murein L,D-carboxypeptidase (murein5px4p) (periplasm) (EC 3.4.17.13), no gene assigned.
- H2O + two linked disacharide pentapeptide murein units (uncrosslinked, middle of chain) <-> Ala-Ala + two linked disacharide pentapeptide and tripeptide murein units (uncrosslinked, middle of chain) in the cytosol. murein L,D-carboxypeptidase (murein5p5p) (periplasm) (EC 3.4.17.13), no gene assigned.
- H2O + two disacharide linked murein units, pentapeptide corsslinked tripeptide (A2pm->A2pm) (middle of chain) <-> Ala-Ala + two disacharide linked murein units, tripeptide crosslinked tripeptide (A2pm->A2pm) (middle of chain) in the cytosol. murein L,D-carboxypeptidase (murein5px3p) (periplasm) (EC 3.4.17.13), no gene assigned.
- H2O + dIMP -> Phosphate + H+ + Deoxyinosine in the cytosol. 5'-nucleotidase (dIMP) (EC 3.1.3.5), no gene assigned.
- H2O + GTP -> H+ + Guanosine + Triphosphate in the cytosol. Nucleoside triphosphate tripolyhydrolase (EC 3.1.5.1), no gene assigned.
- H2O + Phosphatidylglycerophosphate didodecanoyl -> Phosphate + H+ + Phosphatidylglycerol didodecanoyl in the cytosol. phosphatidylglycerol phosphate phosphatase (n-C14:0) (EC 3.1.3.27), no gene assigned.
- H2O + Phosphatidylglycerophosphate ditetradecanoyl -> Phosphate + H+ + Phosphatidylglycerol ditetradecanoyl in the cytosol. phosphatidylglycerol phosphate phosphatase (n-C14:0) (EC 3.1.3.27), no gene assigned.
- H2O + Phosphatidylglycerophosphate ditetradec-7-enoyl -> Phosphate + H+ + Phosphatidylglycerol ditetradec-7-enoyl in the cytosol. phosphatidylglycerol phosphate phosphatase (n-C14:1) (EC 3.1.3.27), no gene assigned.
- H2O + Phosphatidylglycerophosphate dihexadecanoyl -> Phosphate + H+ + Phosphatidylglycerol dihexadecanoyl in the cytosol. phosphatidylglycerol phosphate phosphatase (n-C16:0) (EC 3.1.3.27), no gene assigned.
- H2O + Phosphatidylglycerophosphate dihexadec-9-enoyl -> Phosphate + H+ + Phosphatidylglycerol dihexadec-9-enoyl in the cytosol. phosphatidylglycerol phosphate phosphatase (n-C16:1) (EC 3.1.3.27), no gene assigned.
- 2 S-Adenosyl-L-methionine + Phosphatidylglycerol dihexadec-9-enoyl -> 2 S-Adenosyl-homocysteine + 2 H+ + cyclopropane phosphatidylglycerol dihexadec-9,10-cyclo-anoyl in the cytosol. cyclopropane fatty acid synthase (Phosphatidylglycerol, n-C16:0) (EC 2.1.1.79), no gene assigned.
- H2O + Phosphatidylglycerophosphate dioctadecanoyl -> Phosphate + H+ + Phosphatidylglycerol dioctadecanoyl in the cytosol. phosphatidylglycerol phosphate phosphatase (n-C18:0) (EC 3.1.3.27), no gene assigned.
- H2O + Phosphatidylglycerophosphate dioctadec-11-enoyl -> Phosphate + H+ + Phosphatidylglycerol dioctadec-11-enoyl in the cytosol. phosphatidylglycerol phosphate phosphatase (n-C18:1) (EC 3.1.3.27), no gene assigned.
- 2 S-Adenosyl-L-methionine + Phosphatidylglycerol dioctadec-11-enoyl -> 2 S-Adenosyl-homocysteine + 2 H+ + cyclopropane phosphatidylglycerol dioctadec-11,12-cyclo-anoyl in the cytosol. cyclopropane fatty acid synthase (Phosphatidylglycerol, n-C18:0) (EC 2.1.1.79), no gene assigned.
- ATP + Phosphate + H+ <-> ADP + PPi in the cytosol. polyphosphate kinase (EC 2.7.4.1), no gene assigned.
- 1.5 O2 + ProtoporphyrinogenIX -> 3 H2O + Protoporphyrin in the cytosol. protoporphyrinogen oxidase (aerobic) (EC 1.3.3.4), no gene assigned.
- Fe2+ + Protoporphyrin <-> Heme + 2 H+ in the cytosol. ferrochelatase, no gene assigned.
- 3 Fumarate + ProtoporphyrinogenIX -> 3 Succinate + Protoporphyrin in the cytosol. protoporphyrinogen oxidase (anaerobic) (EC 1.3.3.4), no gene assigned.
- Amylose <-> Glycogen in the cytosol. 1,4-alpha-glucan branching enzyme (EC 2.4.1.18), no gene assigned.
- Phosphate + H+ + Glycogen <-> Glucose-1-phosphate + glycogen(n-1) in the cytosol. cpd00155 phosphorylase (EC 2.4.1.1), no gene assigned.
- Phosphate + H+ + branching glycogen <-> Glucose-1-phosphate + glycogen(n-1)branch in the cytosol. glycogen phosphorylase (EC 2.4.1.1), no gene assigned.
- ADPglucose + glycogen(n-1) <-> ADP + Glycogen in the cytosol. glycogen synthase (ADPGlc) (EC 2.4.1.21), no gene assigned.
- Glycogen <-> branching glycogen in the cytosol. 1,4-alpha-glucan branching enzyme (glycogen -> bglycogen) (EC 2.4.1.18), no gene assigned.
- NADH + L-Glutamyl 5-phosphate <-> NAD + Phosphate + L-Glutamate5-semialdehyde in the cytosol. glutamate-5-semialdehyde dehydrogenase (EC 1.2.1.41), no gene assigned.
- ATP + CoA + H+ + hexacosanoate -> PPi + AMP + Hexacosanoyl-CoA in the cytosol. fatty-acid--CoA ligase (n-C26:0), peroxisomal (EC 6.2.1.3), no gene assigned.
- ATP + CoA + H+ + tetracosanoate -> PPi + AMP + Lignoceroyl-CoA in the cytosol. fatty-acid--CoA ligase (n-C24:0), peroxisomal (EC 6.2.1.3), no gene assigned.
- ATP + CoA + H+ + octadecynoate -> PPi + AMP + Octadecynoyl-CoA in the cytosol. fatty-acid--CoA ligase (octadecynoate) (EC 6.2.1.3), no gene assigned.
- H2O + trans-Hexacos-2-enoyl-CoA <-> (S)-3-Hydroxyhexacosyl-CoA in the cytosol. 3-hydroxyacyl-CoA dehydratase (3-hydroxyhexacosyl-CoA), peroxisomal (EC 4.2.1.17), no gene assigned.
- CoA + 3-Oxohexacosyl-CoA -> Acetyl-CoA + Lignoceroyl-CoA in the cytosol. acetyl-CoA acyltransferase (tetracosanoyl-CoA), peroxisomal (EC 2.3.1.16), no gene assigned.
- S + Dethiobiotin -> 2 H+ + BIOT in the cytosol. biotin synthase (EC 2.8.1.6), no gene assigned.
- GTP + Mevalonic acid -> GDP + 5-phosphomevalonate in the cytosol. mevalonate kinase (gtp) (EC 2.7.1.36), no gene assigned.
- 2,3-Dihydroxy-3-methylvalerate -> H2O + (R)-2-Oxo-3-methylpentanoate in the cytosol. dihydroxy-acid dehydratase (2,3-dihydroxy-3-methylpentanoate) (EC 4.2.1.9), no gene assigned.
- Starch <-> Dextrin in the cytosol. alpha-amylase (EC 3.2.1.1), no gene assigned.
- H2O + 1,4-beta-D-Xylan <-> Xylose in the cytosol. xylan 1,4-beta-xylosidase (EC 3.2.1.37), no gene assigned.
- ATP + CoA + Fatty acid (Iso-C16:1) -> PPi + AMP + Iso-C16:1 CoA in the cytosol. fatty-acid--CoA ligase (Iso-C16:1) (EC 6.2.1.3), no gene assigned.
- ATP + CoA + Fatty acid (Anteiso-C17:1) -> PPi + AMP + Anteiso-C17:1 CoA in the cytosol. fatty-acid--CoA ligase (anteiso-C17:1) (EC 6.2.1.3), no gene assigned.
- ATP + CoA + Fatty acid (Iso-C17:1) -> PPi + AMP + Iso-C17:1 CoA in the cytosol. fatty-acid--CoA ligase (Iso-C17:1) (EC 6.2.1.3), no gene assigned.
- H2O + CMP + H+ -> NH3 + UMP in the cytosol. dCMP deaminase (CMP) (EC 3.5.4.12), no gene assigned.
- NAD + TTP -> NADP + dTDP in the cytosol. NAD kinase (dTTP) (EC 2.7.1.23), no gene assigned.
- 3 H2O + 2,3-diketo5-methylthio-1-phosphopentane -> Phosphate + Formate + 7 H+ + 4-methylthio 2-oxobutyrate in the cytosol. 2,3-diketo-5-methylthio-1-phosphopentane degradation reaction, no gene assigned.
- H2O + ATP + Cbl <-> Phosphate + PPi + Calomide in the cytosol. cob(I)alamin adenosyltransferase (EC 2.5.1.17), no gene assigned.
- H2O + Phosphatidylglycerophosphate -> Phosphate + H+ + Phospatidylglycerol (Ecoli) in the cytosol. Phosphatidylglycerol phosphate phosphatase (Ecoli) (EC 3.1.3.27), no gene assigned.
- CO2 + Diisoheptadecanoylphosphatidylethanolamine -> 2 H+ + Diisoheptadecanoylphosphatidylserine in the cytosol. isoheptadecanoyl-phosphatidylserine decarboxylase (EC 4.1.1.65), no gene assigned.
- CO2 + Dianteisoheptadecanoylphosphatidylethanolamine -> 2 H+ + Dianteisoheptadecanoylphosphatidylserine in the cytosol. anteisoheptadecanoyl-phosphatidylserine decarboxylase (EC 4.1.1.65), no gene assigned.
- CO2 + Diisotetradecanoylphosphatidylethanolamine -> 2 H+ + Diisotetradecanoylphosphatidylserine in the cytosol. isotetradecanoyl-phosphatidylserine decarboxylase (EC 4.1.1.65), no gene assigned.
- CO2 + Diisopentadecanoylphosphatidylethanolamine -> 2 H+ + Diisopentadecanoylphosphatidylserine in the cytosol. isopentadecanoyl-phosphatidylserine decarboxylase (EC 4.1.1.65), no gene assigned.
- CO2 + Dianteisopentadecanoylphosphatidylethanolamine -> 2 H+ + Dianteisopentadecanoylphosphatidylserine in the cytosol. anteisopentadecanoyl-phosphatidylserine decarboxylase (EC 4.1.1.65), no gene assigned.
- CO2 + Diisohexadecanoylphosphatidylethanolamine -> 2 H+ + Diisohexadecanoylphosphatidylserine in the cytosol. isohexadecanoyl-phosphatidylserine decarboxylase (EC 4.1.1.65), no gene assigned.
- H2O + Diisoheptadecanoylphosphatidylglycerophosphate -> Phosphate + H+ + Diisoheptadecanoylphosphatidylglycerol in the cytosol. isoheptadecanoyl-Phosphatidylglycerophosphate phosphohydrolase (EC 3.1.3.27), no gene assigned.
- H2O + Dianteisoheptadecanoylphosphatidylglycerophosphate -> Phosphate + H+ + Dianteisoheptadecanoylphosphatidylglycerol in the cytosol. anteisoheptadecanoyl-Phosphatidylglycerophosphate phosphohydrolase (EC 3.1.3.27), no gene assigned.
- H2O + Diisotetradecanoylphosphatidylglycerophosphate -> Phosphate + H+ + Diisotetradecanoylphosphatidylglycerol in the cytosol. isotetradecanoyl-Phosphatidylglycerophosphate phosphohydrolase (EC 3.1.3.27), no gene assigned.
- H2O + Diisopentadecanoylphosphatidylglycerophosphate -> Phosphate + H+ + Diisopentadecanoylphosphatidylglycerol in the cytosol. isopentadecanoyl-Phosphatidylglycerophosphate phosphohydrolase (EC 3.1.3.27), no gene assigned.
- H2O + Dianteisopentadecanoylphosphatidylglycerophosphate -> Phosphate + H+ + Dianteisopentadecanoylphosphatidylglycerol in the cytosol. anteisopentadecanoyl-Phosphatidylglycerophosphate phosphohydrolase (EC 3.1.3.27), no gene assigned.
- H2O + Diisohexadecanoylphosphatidylglycerophosphate -> Phosphate + H+ + Diisohexadecanoylphosphatidylglycerol in the cytosol. isohexadecanoyl-Phosphatidylglycerophosphate phosphohydrolase (EC 3.1.3.27), no gene assigned.
- ATP + CoA + H+ + fa1 -> PPi + AMP + Iso-C14:0 CoA in the cytosol. fatty-acid--CoA ligase (Iso-C14:0) (EC 6.2.1.3), no gene assigned.
- ATP + CoA + H+ + fa4 -> PPi + AMP + Anteiso-C15:0 CoA in the cytosol. fatty-acid--CoA ligase (anteiso-C15:0) (EC 6.2.1.3), no gene assigned.
- ATP + CoA + H+ + fa3 -> PPi + AMP + Iso-C15:0 CoA in the cytosol. fatty-acid--CoA ligase (Iso-C15:0) (EC 6.2.1.3), no gene assigned.
- ATP + CoA + H+ + fa6 -> PPi + AMP + Iso-C16:0 CoA in the cytosol. fatty-acid--CoA ligase (Iso-C16:0) (EC 6.2.1.3), no gene assigned.
- ATP + CoA + H+ + fa12 -> PPi + AMP + Anteiso-C17:0 CoA in the cytosol. fatty-acid--CoA ligase (anteiso-C17:0) (EC 6.2.1.3), no gene assigned.
- ATP + CoA + H+ + fa11 -> PPi + AMP + Iso-C17:0 CoA in the cytosol. fatty-acid--CoA ligase (Iso-C17:0) (EC 6.2.1.3), no gene assigned.
- 5-Dehydroquinate -> H2O + 5-Dehydroshikimate in the cytosol. 3-dehydroquinate dehydratase, no gene assigned.
- NADPH + H+ + 5-Dehydroshikimate -> NADP + Shikimate in the cytosol. Shikimate:NADP+ 5-oxidoreductase (EC 1.1.1.25), no gene assigned.
- S-Adenosyl-L-methionine + tRNA guanine -> S-Adenosyl-homocysteine + H+ + tRNA containing N1-methylguanine in the cytosol. S-Adenosyl-L-methionine:tRNA (guanine-N1-)-methyltransferase (EC 2.1.1.31), no gene assigned.
- S-Adenosyl-L-methionine + tRNA guanine -> S-Adenosyl-homocysteine + tRNA containing N7-methylguanine in the cytosol. S-Adenosyl-L-methionine:tRNA (guanine-N7-)-methyltransferase (EC 2.1.1.33), no gene assigned.
- H2O + Penicillin G -> H+ + Benzylpenicilloic acid in the cytosol. rxn11599 (EC 3.5.2.6), no gene assigned.
- PPi + AICAR <-> PRPP + C04051 in the cytosol. adenine phosphoribosyltransferase (EC 2.4.2.7), no gene assigned.
- H2O + Crotonyl-CoA <-> 3-Hydroxybutyryl-CoA in the cytosol. 3-Hydroxybutyryl-CoA-hydratase, no gene assigned.
- NAD + 3-Hydroxybutyryl-CoA <-> NADH + H+ + Acetoacetyl-CoA in the cytosol. 3-Hydroxybutyryl-CoA-reductase, no gene assigned.
- L-Proline + Ubiquinone-8 -> H+ + 1-Pyrroline-5-carboxylate + Ubiquinol-8 in the cytosol. proline oxidase (EC 1.5.1.2), no gene assigned.
- 2 Undecaprenyl-diphospho-N-acetylmuramoyl--N-acetylglucosamine-L-ala-D-glu-meso-2-6-diaminopimeloyl-D-ala-D-ala -> 2 H+ + 2 Bactoprenyl diphosphate + two linked disacharide pentapeptide murein units (uncrosslinked, middle of chain) in the cytosol. Peptidoglycan subunit synthesis, no gene assigned.
- ATP + tRNA uridine + C15812 <-> PPi + AMP + C15811 + tRNA containing s2U in the cytosol. [enzyme]-S-sulfanylcysteine:tRNA-uridine sulfurtransferase(ATP-hydrolysing) (EC 2.8.1.4), no gene assigned.
- NADPH + H+ + 2-Keto-D-gluconic acid -> NADP + GLCN in the cytosol. D-gluconate:NADP+ 2-oxidoreductase (EC 1.1.1.215), no gene assigned.
- O2 + L-Dopa -> 4,5-seco-Dopa in the cytosol. 3,4-dihydroxy-L-phenylalanine:oxygen 4,5-oxidoreductase(decyclizing) (EC 1.13.11.-), no gene assigned.
- AMP + Cytochrome c3+ + Selenite -> 2 H+ + Cytochrome c2+ + Adenylylselenate in the cytosol. AMP,sulfite:(acceptor) oxidoreductase (EC 1.8.99.2), no gene assigned.
- 2 Cytochrome c2+ + Adenylylselenate -> AMP + 2 Cytochrome c3+ + Selenite in the cytosol. AMP,sulfite:(acceptor) oxidoreductase (EC 1.8.99.2), no gene assigned.
- 2 H+ + 2 Cytochrome c2+ + Nitrate -> H2O + Nitrite + 2 Cytochrome c3+ in the cytosol. Nitrite:(acceptor) oxidoreductase (EC 1.7.99.4), no gene assigned.
- ATP + Adenylylselenate <-> ADP + H+ + 3'-Phosphoadenylylselenate in the cytosol. ATP:adenylylsulfate 3'-phosphotransferase (EC 2.7.1.25), no gene assigned.
- ATP + Protein tyrosine -> ADP + Protein tyrosine phosphate in the cytosol. ATP:[protein]-L-tyrosine O-phosphotransferase (receptor-type) (EC 2.7.10.1, 2.7.10.2, 2.7.12.1, 2.7.12.2), no gene assigned.
- H2O + Protein tyrosine phosphate -> Phosphate + H+ + Protein tyrosine in the cytosol. Protein-tyrosine-phosphate phosphohydrolase (EC 3.1.3.48), no gene assigned.